Organism: Anopheles melas. Proteins placed by automatic annotation (unreviewed entries).

Sub-pathway: pyridoxal 5'-phosphate from pyridoxal
Step 1 of 1: pyridoxal kinase (EC 2.7.1.35). Genes: AMEC001947 (A0A182TGL0)
  pyridoxal + ATP = pyridoxal 5'-phosphate + ADP + H(+) [RHEA:10224]
  pyridoxine + ATP = pyridoxine 5'-phosphate + ADP + H(+) [RHEA:25108]
  pyridoxamine + ATP = pyridoxamine 5'-phosphate + ADP + H(+) [RHEA:25104]

Pathway: pyridoxal 5'-phosphate salvage (cofactor metabolism) in Anopheles melas.
